LPS lipid A biosynthesis in Tepidibacillus decaturensis

Class: Bacterial outer membrane biogenesis. Proteins placed by automatic annotation (unreviewed entries).

Member: glucosamine-1-phosphate N-acetyltransferase (EC 2.3.1.157); UDP-N-acetylglucosamine diphosphorylase (EC 2.7.7.23). Genes: glmU (U473_13020, A0A135L783)
  alpha-D-glucosamine 1-phosphate + acetyl-CoA = N-acetyl-alpha-D-glucosamine 1-phosphate + CoA + H(+) [RHEA:13725]
  N-acetyl-alpha-D-glucosamine 1-phosphate + UTP + H(+) = UDP-N-acetyl-alpha-D-glucosamine + diphosphate [RHEA:13509]
